Biotin biosynthesis in Dentipellis fragilis

Class: Cofactor biosynthesis. Proteins placed by automatic annotation (unreviewed entries).

Other members. Genes: EVG20_g5038 (A0A4Y9YY35)
